A KEGG organism pathway
Organism: Salarchaeum sp. JOR-1 (Prokaryotes > Archaea > Methanobacteriota > Salarchaeum)
Genes are placed on KEGG's reference pathway by orthology. The organism may not use every step.

## Genes
* FQU85_06965: DNA primase [K02316; EC 2.7.7.101]
* FQU85_02405: ribonuclease HI family protein [K03469; EC 3.1.26.4]
* FQU85_06205: ribonuclease HII [K03470; EC 3.1.26.4]
* ligA (FQU85_04885): NAD-dependent DNA ligase LigA [K01972; EC 6.5.1.2]
* FQU85_11475: DNA polymerase elongation subunit [K02319; EC 2.7.7.7]
* FQU85_04610: DNA-directed DNA polymerase II small subunit [K02323; EC 2.7.7.7]
* FQU85_04935: DNA polymerase II large subunit [K02322; EC 2.7.7.7]
* FQU85_05320: helix-turn-helix domain-containing protein [K10726; EC 5.6.2.3]
* priS (FQU85_12090): DNA primase small subunit PriS [K02683; EC 2.7.7.102]
* priL (FQU85_04175): DNA primase regulatory subunit PriL [K18882]
* FQU85_02950: single-stranded DNA binding protein [K07466]
* FQU85_04185: DNA polymerase sliding clamp [K04802]
* FQU85_04085: AAA family ATPase [K04801]
* FQU85_04270: AAA family ATPase [K04801]
* FQU85_12845: replication factor C large subunit [K04800]
* FQU85_12340: AAA family ATPase [K10742; EC 5.6.2.3, 3.1.-.-]
* fen (FQU85_09365): flap endonuclease-1 [K04799; EC 3.1.-.-]
* FQU85_09135: ATP-dependent DNA ligase [K10747; EC 6.5.1.1, 6.5.1.6, 6.5.1.7]

Name of this pathway: DNA replication - Salarchaeum sp. JOR-1
KEGG pathway salr03030
Class: Genetic Information Processing > Replication and repair
